A KEGG organism pathway
Organism: Methylophaga marina (Prokaryotes > Bacteria > other Gammaproteobacteria > Methylophaga)
The steps and any description are KEGG's general ones. This genome's genes are matched to them by orthology.

## Reactions
* UDP-N-acetyl-alpha-D-glucosamine => UDP-N-acetyl-3-(1-carboxyvinyl)-D-glucosamine. Phosphoenolpyruvate + UDP-N-acetyl-alpha-D-glucosamine <=> UDP-N-acetyl-3-(1-carboxyvinyl)-D-glucosamine + Orthophosphate (R00660, EC 2.5.1.7). Catalysed by UDP-N-acetylglucosamine 1-carboxyvinyltransferase: murA (GCM100_19350).
* UDP-N-acetyl-3-(1-carboxyvinyl)-D-glucosamine => UDP-N-acetylmuramate. UDP-N-acetylmuramate + NAD+ <=> UDP-N-acetyl-3-(1-carboxyvinyl)-D-glucosamine + NADH + H+ (R03191, EC 1.3.1.98). Catalysed by UDP-N-acetylmuramate dehydrogenase: GCM100_09260.
* UDP-N-acetylmuramate => UDP-N-acetylmuramoyl-L-alanine. ATP + UDP-N-acetylmuramate + L-Alanine <=> ADP + Orthophosphate + UDP-N-acetylmuramoyl-L-alanine (R03193, EC 6.3.2.8). Catalysed by UDP-N-acetylmuramate--alanine ligase: murC (GCM100_09270).
* UDP-N-acetylmuramoyl-L-alanine => UDP-N-acetylmuramoyl-L-alanyl-D-glutamate. ATP + UDP-N-acetylmuramoyl-L-alanine + D-Glutamate <=> ADP + Orthophosphate + UDP-N-acetylmuramoyl-L-alanyl-D-glutamate (R02783, EC 6.3.2.9). Catalysed by UDP-N-acetylmuramoylalanine--D-glutamate ligase: GCM100_09300.
* UDP-N-acetylmuramoyl-L-alanyl-gamma-D-glutamyl-L-lysine + D-Alanyl-D-alanine => UDPMurNAc(oyl-L-Ala-D-gamma-Glu-L-Lys-D-Ala-D-Ala). ATP + UDP-N-acetylmuramoyl-L-alanyl-gamma-D-glutamyl-L-lysine + D-Alanyl-D-alanine <=> ADP + Orthophosphate + UDPMurNAc(oyl-L-Ala-D-gamma-Glu-L-Lys-D-Ala-D-Ala) (R04573, EC 6.3.2.10). Catalysed by UDP-N-acetylmuramoyl-tripeptide--D-alanyl-D-alanine ligase: murF (GCM100_09330).
* UDPMurNAc(oyl-L-Ala-D-gamma-Glu-L-Lys-D-Ala-D-Ala) + di-trans,poly-cis-Undecaprenyl phosphate => MurAc(oyl-L-Ala-D-gamma-Glu-L-Lys-D-Ala-D-Ala)-diphospho-undecaprenol. UDPMurNAc(oyl-L-Ala-D-gamma-Glu-L-Lys-D-Ala-D-Ala) + di-trans,poly-cis-Undecaprenyl phosphate <=> UMP + MurAc(oyl-L-Ala-D-gamma-Glu-L-Lys-D-Ala-D-Ala)-diphospho-undecaprenol (R05629, EC 2.7.8.13). Catalysed by phospho-N-acetylmuramoyl-pentapeptide-transferase: mraY (GCM100_09320).
* MurAc(oyl-L-Ala-D-gamma-Glu-L-Lys-D-Ala-D-Ala)-diphospho-undecaprenol => Undecaprenyl-diphospho-N-acetylmuramoyl-(N-acetylglucosamine)-L-alanyl-gamma-D-glutamyl-L-lysyl-D-alanyl-D-alanine. MurAc(oyl-L-Ala-D-gamma-Glu-L-Lys-D-Ala-D-Ala)-diphospho-undecaprenol + UDP-N-acetyl-alpha-D-glucosamine <=> Undecaprenyl-diphospho-N-acetylmuramoyl-(N-acetylglucosamine)-L-alanyl-gamma-D-glutamyl-L-lysyl-D-alanyl-D-alanine + UDP (R05662, EC 2.4.1.227). Catalysed by UDP-N-acetylglucosamine--N-acetylmuramyl-(pentapeptide) pyrophosphoryl-undecaprenol N-acetylglucosamine transferase: murG (GCM100_09280).
* UDP-N-acetylmuramoyl-L-alanyl-D-glutamate => UDP-N-acetylmuramoyl-L-alanyl-gamma-D-glutamyl-meso-2,6-diaminopimelate. ATP + UDP-N-acetylmuramoyl-L-alanyl-D-glutamate + meso-2,6-Diaminoheptanedioate <=> ADP + Orthophosphate + UDP-N-acetylmuramoyl-L-alanyl-gamma-D-glutamyl-meso-2,6-diaminopimelate (R02788, EC 6.3.2.13). Catalysed by UDP-N-acetylmuramoyl-L-alanyl-D-glutamate--2,6-diaminopimelate ligase: murE (GCM100_09340).
* UDP-N-acetylmuramoyl-L-alanyl-gamma-D-glutamyl-meso-2,6-diaminopimelate + D-Alanyl-D-alanine => UDP-N-acetylmuramoyl-L-alanyl-D-glutamyl-6-carboxy-L-lysyl-D-alanyl-D-alanine. ATP + UDP-N-acetylmuramoyl-L-alanyl-gamma-D-glutamyl-meso-2,6-diaminopimelate + D-Alanyl-D-alanine <=> ADP + Orthophosphate + UDP-N-acetylmuramoyl-L-alanyl-D-glutamyl-6-carboxy-L-lysyl-D-alanyl-D-alanine (R04617, EC 6.3.2.10). Catalysed by UDP-N-acetylmuramoyl-tripeptide--D-alanyl-D-alanine ligase: murF.
* UDP-N-acetylmuramoyl-L-alanyl-D-glutamyl-6-carboxy-L-lysyl-D-alanyl-D-alanine + di-trans,poly-cis-Undecaprenyl phosphate => Undecaprenyl-diphospho-N-acetylmuramoyl-L-alanyl-D-glutamyl-meso-2,6-diaminopimeloyl-D-alanyl-D-alanine. UDP-N-acetylmuramoyl-L-alanyl-D-glutamyl-6-carboxy-L-lysyl-D-alanyl-D-alanine + di-trans,poly-cis-Undecaprenyl phosphate <=> UMP + Undecaprenyl-diphospho-N-acetylmuramoyl-L-alanyl-D-glutamyl-meso-2,6-diaminopimeloyl-D-alanyl-D-alanine (R05630, EC 2.7.8.13). Catalysed by phospho-N-acetylmuramoyl-pentapeptide-transferase: mraY.
* Undecaprenyl-diphospho-N-acetylmuramoyl-L-alanyl-D-glutamyl-meso-2,6-diaminopimeloyl-D-alanyl-D-alanine => Undecaprenyl-diphospho-N-acetylmuramoyl-(N-acetylglucosamine)-L-alanyl-D-glutamyl-meso-2,6-diaminopimeloyl-D-alanyl-D-alanine. Undecaprenyl-diphospho-N-acetylmuramoyl-L-alanyl-D-glutamyl-meso-2,6-diaminopimeloyl-D-alanyl-D-alanine + UDP-N-acetyl-alpha-D-glucosamine <=> Undecaprenyl-diphospho-N-acetylmuramoyl-(N-acetylglucosamine)-L-alanyl-D-glutamyl-meso-2,6-diaminopimeloyl-D-alanyl-D-alanine + UDP (R05032, EC 2.4.1.227). Catalysed by UDP-N-acetylglucosamine--N-acetylmuramyl-(pentapeptide) pyrophosphoryl-undecaprenol N-acetylglucosamine transferase: murG.
* UDP-N-acetyl-3-(1-carboxyvinyl)-D-glucosamine => UDP-N-acetylmuramate. UDP-N-acetylmuramate + NADP+ <=> UDP-N-acetyl-3-(1-carboxyvinyl)-D-glucosamine + NADPH + H+ (R03192, EC 1.3.1.98). Catalysed by UDP-N-acetylmuramate dehydrogenase: GCM100_09260.
* D-Alanine <=> D-Alanyl-D-alanine. ATP + 2 D-Alanine <=> ADP + Orthophosphate + D-Alanyl-D-alanine (R01150, EC 6.3.2.4). Catalysed by D-alanine-D-alanine ligase: ddlB (GCM100_09240).
* trans,trans-Farnesyl diphosphate => di-trans,poly-cis-Undecaprenyl diphosphate. trans,trans-Farnesyl diphosphate + 8 Isopentenyl diphosphate <=> di-trans,poly-cis-Undecaprenyl diphosphate + 8 Diphosphate (R06447, EC 2.5.1.31). Catalysed by undecaprenyl diphosphate synthase: uppS (GCM100_08190).
* di-trans,poly-cis-Undecaprenyl diphosphate => di-trans,poly-cis-Undecaprenyl phosphate. di-trans,poly-cis-Undecaprenyl diphosphate + H2O <=> di-trans,poly-cis-Undecaprenyl phosphate + Orthophosphate (R05627, EC 3.6.1.27). Catalysed by undecaprenyl-diphosphatase: uppP (GCM100_20100).

## Other genes on the map
* mtgA (GCM100_02010): monofunctional biosynthetic peptidoglycan transglycosylase [K03814; EC 2.4.99.28]
* ponA (GCM100_17760): peptidase [K05366; EC 2.4.99.28, 3.4.16.4]
* GCM100_12610: penicillin-binding protein 1B [K05365; EC 2.4.99.28, 3.4.16.4]
* ftsW (GCM100_09290): putative lipid II flippase FtsW [K03588; EC 2.4.99.28]
* GCM100_24230: hypothetical protein [K05837; EC 2.4.99.28]
* GCM100_24220: penicillin-binding protein [K05515; EC 3.4.16.4]
* pbpB (GCM100_09350): penicillin-binding protein [K03587; EC 3.4.16.4]
* dacC (GCM100_24250): D-Ala-D-Ala carboxypeptidase [K07258; EC 3.4.16.4]
* GCM100_30720: serine-type D-Ala-D-Ala carboxypeptidase [K07259; EC 3.4.16.4, 3.4.21.-]

The pathway described above: Peptidoglycan biosynthesis - Methylophaga marina
KEGG pathway mmaf00550
Class: Metabolism > Glycan biosynthesis and metabolism
